Purine biosynthesis in Sulfuritalea hydrogenivorans sk43H DSM 22779

Genome GCF_000828635.1 (Betaproteobacteria); 17 of 20 orthologous groups present.

- PurF, Glutamine phosphoribosylpyrophosphate amidotransferase (COG0034; EC 2.4.2.14): SUTH_RS06500 (WP_041098020.1, 513 aa)
- PurD, Phosphoribosylamine-glycine ligase (COG0151; EC 6.3.4.13): SUTH_RS03935 (WP_041097252.1, 422 aa)
- PurN, Folate-dependent phosphoribosylglycinamide formyltransferase (COG0299; EC 2.1.2.2): SUTH_RS13245 (WP_041099858.1, 211 aa)
- PurT, Formate-dependent phosphoribosylglycinamide formyltransferase (COG0027; EC 2.1.2.-): SUTH_RS02745 (WP_041096914.1, 416 aa)
- PurU, Formyltetrahydrofolate hydrolase (COG0788; EC 3.5.1.10): SUTH_RS01610 (WP_041096571.1, 286 aa)
- PurL1, Phosphoribosylformylglycinamidine (FGAM) synthase, synthetase domain (COG0046; EC 6.3.5.3): SUTH_RS11065 (WP_041099269.1, 1310 aa)
- PurL2, Phosphoribosylformylglycinamidine (FGAM) synthase, glutamine amidotransferase domain (COG0047; EC 6.3.5.3): SUTH_RS11065 (WP_041099269.1, 1310 aa)
- PurM, Phosphoribosylaminoimidazole (AIR) synthetase (COG0150; EC 6.3.3.1): SUTH_RS13280 (WP_041102341.1, 349 aa)
- PurK, Phosphoribosylaminoimidazole carboxylase (NCAIR synthetase) (COG0026; EC 6.3.4.18): SUTH_RS03940 (WP_041097254.1, 382 aa)
- PurE, Phosphoribosylcarboxyaminoimidazole (NCAIR) mutase (COG0041; EC 5.4.99.18): SUTH_RS14890 (WP_041100353.1, 166 aa)
- PurC, Phosphoribosylaminoimidazole-succinocarboxamide (SAICAR) synthase (COG0152; EC 6.3.2.6): SUTH_RS03825 (WP_052473183.1, 301 aa)
- PurB, Adenylosuccinate lyase (COG0015; EC 4.3.2.2): SUTH_RS13510 (WP_041099939.1, 455 aa)
- PurH, Phosphoribosylaminoimidazolecarboxamide formyltransferase (AICAR transformylase) (COG0138; EC 2.1.2.3): SUTH_RS03930 (WP_041097250.1, 523 aa)
- PurA, Adenylosuccinate synthase (COG0104; EC 6.3.4.4): SUTH_RS05310 (WP_041097635.1, 436 aa)
- GuaB, IMP dehydrogenase/GMP reductase (COG0516; EC 1.1.1.205): SUTH_RS09780 (WP_041098909.1, 486 aa), SUTH_RS16940 (WP_041100941.1, 346 aa)
- GuaA1, GMP synthase, glutamine amidotransferase domain (COG0518; EC 6.3.5.2): SUTH_RS05560 (WP_041097717.1, 232 aa), SUTH_RS09775 (WP_041098907.1, 521 aa)
- GuaA2, GMP synthase, PP-ATPase domain/subunit (COG0519; EC 6.3.5.2): SUTH_RS09775 (WP_041098907.1, 521 aa)
Not found in this genome: PurS (COG1828), PurP (COG1759), PurO (COG3363)
